Organism: Penicilliopsis zonata CBS 506.65. Proteins placed by automatic annotation (unreviewed entries).

Member: glutathione transferase (EC 2.5.1.18); glutathione dehydrogenase (ascorbate) (EC 1.8.5.1). Genes: ASPZODRAFT_12000 (A0A1L9SVE2)
  RX + glutathione = an S-substituted glutathione + a halide anion + H(+) [RHEA:16437]
  L-dehydroascorbate + 2 glutathione = glutathione disulfide + L-ascorbate [RHEA:24424]
Other members. Genes: ASPZODRAFT_136263 (A0A1L9S8C9), ASPZODRAFT_863522 (A0A1L9S9E3), ASPZODRAFT_135477 (A0A1L9SA22), ASPZODRAFT_824365 (A0A1L9SAB4), ASPZODRAFT_134789 (A0A1L9SC00), ASPZODRAFT_70027 (A0A1L9SDU5), ASPZODRAFT_16653 (A0A1L9SG06), ASPZODRAFT_131840 (A0A1L9SI75), ASPZODRAFT_1319040 (A0A1L9SNH0), ASPZODRAFT_129137 (A0A1L9SNI3), ASPZODRAFT_109119 (A0A1L9SR04), ASPZODRAFT_149303 (A0A1L9SRN9), ASPZODRAFT_128604 (A0A1L9SSD3), ASPZODRAFT_316753 (A0A1L9SVD9), ASPZODRAFT_87395 (A0A1L9SVX3)

Pathway: protein ubiquitination (protein modification) in Penicilliopsis zonata CBS 506.65.
